One subsystem of EMBL GEMs Asaccharospora irregularis DSM 2635, a genome-scale metabolic model of Asaccharospora irregularis DSM 2635: 25 reactions and 9 genes.
The model file names no subsystems; reactions are grouped by the subsystem or pathway that their identifiers have in BiGG, VMH, KEGG or MetaCyc, so a group may be only a fragment of its pathway.

reaction | equation | compartment | EC | gene rule | PMID
3-cis-2-trans-enoyl-CoA isomerase | Tetradecenoyl-CoA (n-C14:1CoA) <=> Trans-Tetradec-2-enoyl-CoA | cytosol | 5.3.3.8 | WP_073125316.1 | -
3-cis-2-trans-enoyl-CoA isomerase | Hexadecenoyl-CoA (n-C16:1CoA) <=> Trans-Hexadec-2-enoyl-CoA | cytosol | 5.3.3.8 | WP_073125316.1 | -
Acyl-CoA dehydrogenase (hexadecanoyl-CoA) | FAD + Palmitoyl-CoA (n-C16:0CoA) <=> FADH2 + Trans-Hexadec-2-enoyl-CoA | cytosol | 1.3.99.3 | - | -
3-cis-2-trans-enoyl-CoA isomerase | Octadecenoyl-CoA (n-C18:1CoA) <=> Trans-Octadec-2-enoyl-CoA | cytosol | 5.3.3.8 | WP_073125316.1 | -
3-hydroxyacyl-CoA dehydratase (3-hydroxyoctadecanoyl-CoA) | (S)-3-Hydroxyoctadecanoyl-CoA <=> H2O + Trans-Octadec-2-enoyl-CoA | cytosol | 4.2.1.134 | - | -
3-hydroxyacyl-CoA dehydrogenase (3-oxooctadecanoyl-CoA) | (S)-3-Hydroxyoctadecanoyl-CoA + NAD+ => 3-Oxooctadecanoyl-CoA + H+ + NADH | cytosol | 1.1.1.35 | WP_073125316.1 | -
Acetyl-CoA acyltransferase (hexadecanoyl-CoA), (r) | 3-Oxooctadecanoyl-CoA + CoA <=> Acetyl-CoA + Palmitoyl-CoA (n-C16:0CoA) | cytosol | - | - | -
Acetyl-CoA carboxylase | Acetyl-CoA + ATP + Bicarbonate => ADP + H+ + Malonyl-CoA + Phosphate | cytosol | 6.4.1.2 | WP_073123927.1 and WP_073123929.1 and WP_073123931.1 and WP_073124063.1 | -
Malonyl-CoA-ACP transacylase | Acyl carrier protein + Malonyl-CoA <=> CoA + Malonyl-[acyl-carrier protein] | cytosol | 2.3.1.86 | WP_073123437.1 and WP_073123441.1 | -
Beta-ketoacyl-ACP synthase | Acetyl-ACP + H+ + Malonyl-[acyl-carrier protein] => Acyl carrier protein + Acetoacetyl-ACP + CO2 | cytosol | 2.3.1.86 | WP_073123435.1 or WP_073123443.1 | -
Acetyl-CoA ACP transacylase | Acyl carrier protein + Acetyl-CoA <=> Acetyl-ACP + CoA | cytosol | 2.3.1.86 | WP_073123435.1 or WP_073123443.1 or (WP_073123435.1 and WP_073123441.1) | -
Beta-ketoacyl-ACP synthase (2) | Acetyl-CoA + H+ + Malonyl-[acyl-carrier protein] => Acetoacetyl-ACP + CO2 + CoA | cytosol | 2.3.1.180 | WP_073123435.1 or WP_073123443.1 | -
Malonyl-ACP decarboxylase | H+ + Malonyl-[acyl-carrier protein] => Acetyl-ACP + CO2 | cytosol | 4.1.1.87 | WP_073123435.1 or WP_073123443.1 | -
3-hydroxyacyl-CoA dehydrogenase (acetoacetyl-CoA) | Acetoacetyl-CoA + H+ + NADH <=> (S)-3-Hydroxybutanoyl-CoA + NAD+ | cytosol | 1.1.1.35 | - | -
3-hydroxyacyl-CoA dehydrogenase (acetoacetyl-CoA) | (S)-3-Hydroxybutanoyl-CoA + NAD+ => Acetoacetyl-CoA + H+ + NADH | cytosol | 1.1.1.35 | WP_073125316.1 | -
3-hydroxyacyl-CoA dehydrogenase (3-oxohexanoyl-CoA) | 3-Oxohexanoyl-CoA + H+ + NADH <=> (S)-3-Hydroxyhexanoyl-CoA + NAD+ | cytosol | 1.1.1.35 | - | -
3-hydroxyacyl-CoA dehydrogenase (3-oxohexanoyl-CoA) | (S)-3-Hydroxyhexanoyl-CoA + NAD+ => 3-Oxohexanoyl-CoA + H+ + NADH | cytosol | 1.1.1.35 | WP_073125316.1 | -
3-hydroxyacyl-CoA dehydrogenase (3-oxooctanoyl-CoA) | 3-Oxooctanoyl-CoA + H+ + NADH <=> (S)-3-Hydroxyoctanoyl-CoA + NAD+ | cytosol | 1.1.1.35 | - | -
3-hydroxyacyl-CoA dehydrogenase (3-oxooctanoyl-CoA) | (S)-3-Hydroxyoctanoyl-CoA + NAD+ => 3-Oxooctanoyl-CoA + H+ + NADH | cytosol | 1.1.1.35 | WP_073125316.1 | -
3-hydroxyacyl-CoA dehydrogenase (3-oxodecanoyl-CoA) | 3-Oxodecanoyl-CoA + H+ + NADH <=> (S)-3-Hydroxydecanoyl-CoA + NAD+ | cytosol | 1.1.1.35 | - | -
3-hydroxyacyl-CoA dehydrogenase (3-oxodecanoyl-CoA) | (S)-3-Hydroxydecanoyl-CoA + NAD+ => 3-Oxodecanoyl-CoA + H+ + NADH | cytosol | 1.1.1.35 | WP_073125316.1 | -
3-hydroxyacyl-CoA dehydrogenase (3-oxododecanoyl-CoA) | 3-Oxododecanoyl-CoA + H+ + NADH <=> (S)-3-Hydroxydodecanoyl-CoA + NAD+ | cytosol | 1.1.1.35 | - | -
3-hydroxyacyl-CoA dehydrogenase (3-oxododecanoyl-CoA) | (S)-3-Hydroxydodecanoyl-CoA + NAD+ => 3-Oxododecanoyl-CoA + H+ + NADH | cytosol | 1.1.1.35 | WP_073125316.1 | -
3-hydroxyacyl-CoA dehydrogenase (3-oxohexadecanoyl-CoA) | 3-Oxohexadecanoyl-CoA + H+ + NADH <=> (S)-3-Hydroxyhexadecanoyl-CoA + NAD+ | cytosol | 1.1.1.35 | - | -
3-hydroxyacyl-CoA dehydrogenase (3-oxohexadecanoyl-CoA) | (S)-3-Hydroxyhexadecanoyl-CoA + NAD+ => 3-Oxohexadecanoyl-CoA + H+ + NADH | cytosol | 1.1.1.35 | WP_073125316.1 | -

Genes: WP_073123927.1, WP_073123929.1, WP_073123931.1, WP_073124063.1, WP_073123435.1, WP_073123443.1, WP_073123441.1, WP_073125316.1, WP_073123437.1

Subsystem: Membrane Lipid Metabolism